Tetrahydrofolate biosynthesis in Juglans regia

Class: Cofactor biosynthesis. Proteins placed by automatic annotation (unreviewed entries).

Sub-pathway: 2-amino-4-hydroxy-6-hydroxymethyl-7,8-dihydropteridine diphosphate from 7,8-dihydroneopterin triphosphate
Step 3 of 4: dihydroneopterin aldolase (EC 4.1.2.25). Genes: LOC109010211 (A0A2I4GRI8)
  7,8-dihydroneopterin = 6-hydroxymethyl-7,8-dihydropterin + glycolaldehyde [RHEA:10540]

Sub-pathway: 4-aminobenzoate from chorismate
Step 1 of 2: aminodeoxychorismate synthase (EC 2.6.1.85). Genes: LOC109008979 (A0A6P9DWH7)
  chorismate + L-glutamine = 4-amino-4-deoxychorismate + L-glutamate [RHEA:11672]

Sub-pathway: 7,8-dihydrofolate from 2-amino-4-hydroxy-6-hydroxymethyl-7,8-dihydropteridine diphosphate and 4-aminobenzoate
Step 1 of 2: dihydropteroate synthase (EC 2.5.1.15); 2-amino-4-hydroxy-6-hydroxymethyldihydropteridine diphosphokinase (EC 2.7.6.3). Genes: LOC108989395 (A0A2I4EGJ3)
  (7,8-dihydropterin-6-yl)methyl diphosphate + 4-aminobenzoate = 7,8-dihydropteroate + diphosphate [RHEA:19949]
  6-hydroxymethyl-7,8-dihydropterin + ATP = (7,8-dihydropterin-6-yl)methyl diphosphate + AMP + H(+) [RHEA:11412]

Sub-pathway: 5,6,7,8-tetrahydrofolate from 7,8-dihydrofolate
Step 1 of 1: dihydrofolate reductase (EC 1.5.1.3); thymidylate synthase (EC 2.1.1.45). Genes: LOC108983433 (A0A2I4DTY5), LOC108986993 (A0A2I4E7I6), LOC108991352 (A0A2I4ENX8)
  (6S)-5,6,7,8-tetrahydrofolate + NADP(+) = 7,8-dihydrofolate + NADPH + H(+) [RHEA:15009]
  dUMP + (6R)-5,10-methylene-5,6,7,8-tetrahydrofolate = 7,8-dihydrofolate + dTMP [RHEA:12104]
